Fatty acid biosynthesis - Thermovibrio ammonificans
KEGG pathway tam00061
Organism: Thermovibrio ammonificans (Prokaryotes > Bacteria > Aquificota > Thermovibrio)
Genes are placed on KEGG's reference pathway by orthology. The organism may not use every step.
Class: Metabolism > Lipid metabolism

Fatty acid biosynthesis, elongation (module M00083, complete in this genome):
Step 1: Acetyl-[acyl-carrier protein] + Malonyl-[acyl-carrier protein] => Acetoacetyl-[acp]. Acetyl-[acyl-carrier protein] + Malonyl-[acyl-carrier protein] <=> Acetoacetyl-[acp] + CO2 + Acyl-carrier protein (R04355, EC 2.3.1.179). Catalysed by 3-oxoacyl-[acyl-carrier-protein] synthase II: Theam_0611.
Step 2: Acetoacetyl-[acp] <=> (3R)-3-Hydroxybutanoyl-[acyl-carrier protein]. (3R)-3-Hydroxybutanoyl-[acyl-carrier protein] + NADP+ <=> Acetoacetyl-[acp] + NADPH + H+ (R04533, EC 1.1.1.100). Catalysed by 3-oxoacyl-[acyl-carrier protein] reductase: Theam_0393.
Step 3: (3R)-3-Hydroxybutanoyl-[acyl-carrier protein] <=> But-2-enoyl-[acyl-carrier protein]. (3R)-3-Hydroxybutanoyl-[acyl-carrier protein] <=> But-2-enoyl-[acyl-carrier protein] + H2O (R04428, EC 4.2.1.59). Catalysed by 3-hydroxyacyl-[acyl-carrier-protein] dehydratase: Theam_0617.
Step 4: But-2-enoyl-[acyl-carrier protein] <=> Butyryl-[acp]. Butyryl-[acp] + NAD+ <=> But-2-enoyl-[acyl-carrier protein] + NADH + H+ (R04429, EC 1.3.1.9). Catalysed by enoyl-[acyl-carrier protein] reductase II: Theam_0911.
Step 5: Butyryl-[acp] + Malonyl-[acyl-carrier protein] => 3-Oxohexanoyl-[acp]. Butyryl-[acp] + Malonyl-[acyl-carrier protein] <=> 3-Oxohexanoyl-[acp] + CO2 + Acyl-carrier protein (R04952, EC 2.3.1.179). Catalysed by 3-oxoacyl-[acyl-carrier-protein] synthase II: Theam_0611.
Step 6: 3-Oxohexanoyl-[acp] <=> (3R)-3-Hydroxyhexanoyl-[acyl-carrier protein]. (3R)-3-Hydroxyhexanoyl-[acyl-carrier protein] + NADP+ <=> 3-Oxohexanoyl-[acp] + NADPH + H+ (R04953, EC 1.1.1.100). Catalysed by 3-oxoacyl-[acyl-carrier protein] reductase: Theam_0393.
Step 7: (3R)-3-Hydroxyhexanoyl-[acyl-carrier protein] <=> trans-Hex-2-enoyl-[acp]. (3R)-3-Hydroxyhexanoyl-[acyl-carrier protein] <=> trans-Hex-2-enoyl-[acp] + H2O (R04954, EC 4.2.1.59). Catalysed by 3-hydroxyacyl-[acyl-carrier-protein] dehydratase: Theam_0617.
Step 8: trans-Hex-2-enoyl-[acp] <=> Hexanoyl-[acp]. Hexanoyl-[acp] + NAD+ <=> trans-Hex-2-enoyl-[acp] + NADH + H+ (R04955, EC 1.3.1.9). Catalysed by enoyl-[acyl-carrier protein] reductase II: Theam_0911.
Step 9: Hexanoyl-[acp] + Malonyl-[acyl-carrier protein] => 3-Oxooctanoyl-[acp]. Hexanoyl-[acp] + Malonyl-[acyl-carrier protein] <=> 3-Oxooctanoyl-[acp] + CO2 + Acyl-carrier protein (R04957, EC 2.3.1.179). Catalysed by 3-oxoacyl-[acyl-carrier-protein] synthase II: Theam_0611.
Step 10: 3-Oxooctanoyl-[acp] <=> (3R)-3-Hydroxyoctanoyl-[acyl-carrier protein]. (3R)-3-Hydroxyoctanoyl-[acyl-carrier protein] + NADP+ <=> 3-Oxooctanoyl-[acp] + NADPH + H+ (R04536, EC 1.1.1.100). Catalysed by 3-oxoacyl-[acyl-carrier protein] reductase: Theam_0393.
Step 11: (3R)-3-Hydroxyoctanoyl-[acyl-carrier protein] <=> trans-Oct-2-enoyl-[acp]. (3R)-3-Hydroxyoctanoyl-[acyl-carrier protein] <=> trans-Oct-2-enoyl-[acp] + H2O (R04537, EC 4.2.1.59). Catalysed by 3-hydroxyacyl-[acyl-carrier-protein] dehydratase: Theam_0617.
Step 12: trans-Oct-2-enoyl-[acp] <=> Octanoyl-[acp]. Octanoyl-[acp] + NAD+ <=> trans-Oct-2-enoyl-[acp] + NADH + H+ (R04958, EC 1.3.1.9). Catalysed by enoyl-[acyl-carrier protein] reductase II: Theam_0911.
Step 13: Octanoyl-[acp] + Malonyl-[acyl-carrier protein] => 3-Oxodecanoyl-[acp]. Octanoyl-[acp] + Malonyl-[acyl-carrier protein] <=> 3-Oxodecanoyl-[acp] + CO2 + Acyl-carrier protein (R04960, EC 2.3.1.179). Catalysed by 3-oxoacyl-[acyl-carrier-protein] synthase II: Theam_0611.
Step 14: 3-Oxodecanoyl-[acp] <=> (3R)-3-Hydroxydecanoyl-[acyl-carrier protein]. (3R)-3-Hydroxydecanoyl-[acyl-carrier protein] + NADP+ <=> 3-Oxodecanoyl-[acp] + NADPH (R04534, EC 1.1.1.100). Catalysed by 3-oxoacyl-[acyl-carrier protein] reductase: Theam_0393.
Step 15: (3R)-3-Hydroxydecanoyl-[acyl-carrier protein] <=> trans-Dec-2-enoyl-[acp]. (3R)-3-Hydroxydecanoyl-[acyl-carrier protein] <=> trans-Dec-2-enoyl-[acp] + H2O (R04535, EC 4.2.1.59). Catalysed by 3-hydroxyacyl-[acyl-carrier-protein] dehydratase: Theam_0617.
Step 16: trans-Dec-2-enoyl-[acp] <=> Decanoyl-[acp]. Decanoyl-[acp] + NAD+ <=> trans-Dec-2-enoyl-[acp] + NADH + H+ (R04961, EC 1.3.1.9). Catalysed by enoyl-[acyl-carrier protein] reductase II: Theam_0911.
Step 17: Decanoyl-[acp] + Malonyl-[acyl-carrier protein] => 3-Oxododecanoyl-[acp]. Decanoyl-[acp] + Malonyl-[acyl-carrier protein] <=> 3-Oxododecanoyl-[acp] + CO2 + Acyl-carrier protein (R04963, EC 2.3.1.179). Catalysed by 3-oxoacyl-[acyl-carrier-protein] synthase II: Theam_0611.
Step 18: 3-Oxododecanoyl-[acp] <=> (3R)-3-Hydroxydodecanoyl-[acyl-carrier protein]. (3R)-3-Hydroxydodecanoyl-[acyl-carrier protein] + NADP+ <=> 3-Oxododecanoyl-[acp] + NADPH + H+ (R04964, EC 1.1.1.100). Catalysed by 3-oxoacyl-[acyl-carrier protein] reductase: Theam_0393.
Step 19: (3R)-3-Hydroxydodecanoyl-[acyl-carrier protein] <=> trans-Dodec-2-enoyl-[acp]. (3R)-3-Hydroxydodecanoyl-[acyl-carrier protein] <=> trans-Dodec-2-enoyl-[acp] + H2O (R04965, EC 4.2.1.59). Catalysed by 3-hydroxyacyl-[acyl-carrier-protein] dehydratase: Theam_0617.
Step 20: trans-Dodec-2-enoyl-[acp] <=> Dodecanoyl-[acyl-carrier protein]. Dodecanoyl-[acyl-carrier protein] + NAD+ <=> trans-Dodec-2-enoyl-[acp] + NADH + H+ (R04724, EC 1.3.1.9). Catalysed by enoyl-[acyl-carrier protein] reductase II: Theam_0911.
Step 21: Dodecanoyl-[acyl-carrier protein] + Malonyl-[acyl-carrier protein] => 3-Oxotetradecanoyl-[acp]. Dodecanoyl-[acyl-carrier protein] + Malonyl-[acyl-carrier protein] <=> 3-Oxotetradecanoyl-[acp] + CO2 + Acyl-carrier protein (R04726, EC 2.3.1.179). Catalysed by 3-oxoacyl-[acyl-carrier-protein] synthase II: Theam_0611.
Step 22: 3-Oxotetradecanoyl-[acp] <=> (3R)-3-Hydroxytetradecanoyl-[acyl-carrier protein]. (3R)-3-Hydroxytetradecanoyl-[acyl-carrier protein] + NADP+ <=> 3-Oxotetradecanoyl-[acp] + NADPH + H+ (R04566, EC 1.1.1.100). Catalysed by 3-oxoacyl-[acyl-carrier protein] reductase: Theam_0393.
Step 23: (3R)-3-Hydroxytetradecanoyl-[acyl-carrier protein] <=> trans-Tetradec-2-enoyl-[acp]. (3R)-3-Hydroxytetradecanoyl-[acyl-carrier protein] <=> trans-Tetradec-2-enoyl-[acp] + H2O (R04568, EC 4.2.1.59). Catalysed by 3-hydroxyacyl-[acyl-carrier-protein] dehydratase: Theam_0617.
Step 24: trans-Tetradec-2-enoyl-[acp] <=> Tetradecanoyl-[acp]. Tetradecanoyl-[acp] + NAD+ <=> trans-Tetradec-2-enoyl-[acp] + NADH + H+ (R04966, EC 1.3.1.9). Catalysed by enoyl-[acyl-carrier protein] reductase II: Theam_0911.
Step 25: Tetradecanoyl-[acp] + Malonyl-[acyl-carrier protein] => 3-Oxohexadecanoyl-[acp]. Tetradecanoyl-[acp] + Malonyl-[acyl-carrier protein] <=> 3-Oxohexadecanoyl-[acp] + CO2 + Acyl-carrier protein (R04968, EC 2.3.1.179). Catalysed by 3-oxoacyl-[acyl-carrier-protein] synthase II: Theam_0611.
Step 26: 3-Oxohexadecanoyl-[acp] <=> (3R)-3-Hydroxypalmitoyl-[acyl-carrier protein]. (3R)-3-Hydroxypalmitoyl-[acyl-carrier protein] + NADP+ <=> 3-Oxohexadecanoyl-[acp] + NADPH + H+ (R04543, EC 1.1.1.100). Catalysed by 3-oxoacyl-[acyl-carrier protein] reductase: Theam_0393.
Step 27: (3R)-3-Hydroxypalmitoyl-[acyl-carrier protein] <=> trans-Hexadec-2-enoyl-[acp]. (3R)-3-Hydroxypalmitoyl-[acyl-carrier protein] <=> trans-Hexadec-2-enoyl-[acp] + H2O (R04544, EC 4.2.1.59). Catalysed by 3-hydroxyacyl-[acyl-carrier-protein] dehydratase: Theam_0617.
Step 28: trans-Hexadec-2-enoyl-[acp] <=> Hexadecanoyl-[acp]. Hexadecanoyl-[acp] + NAD+ <=> trans-Hexadec-2-enoyl-[acp] + NADH + H+ (R04969, EC 1.3.1.9). Catalysed by enoyl-[acyl-carrier protein] reductase II: Theam_0911.

Fatty acid biosynthesis, initiation (module M00082, complete in this genome):
Step 1: Acetyl-CoA <=> Malonyl-CoA. ATP + Acetyl-CoA + HCO3- <=> ADP + Orthophosphate + Malonyl-CoA (R00742, EC 6.4.1.2). Catalysed by acetyl-CoA carboxylase, biotin carboxylase subunit: Theam_0222; acetyl-CoA carboxylase carboxyl transferase subunit alpha: Theam_1503; acetyl-CoA carboxylase carboxyl transferase subunit beta: Theam_0308; acetyl-CoA carboxylase biotin carboxyl carrier protein: Theam_0221.
Step 2: Malonyl-CoA => Malonyl-[acyl-carrier protein]. Malonyl-CoA + Acyl-carrier protein <=> CoA + Malonyl-[acyl-carrier protein] (R01626, EC 2.3.1.39). Catalysed by [acyl-carrier-protein] S-malonyltransferase: Theam_0984.
Step 3: From the substrate of step 1: Acetyl-CoA => Acetyl-[acyl-carrier protein]. Reaction R01624. No gene is listed for this step.
Step 4: Acetyl-[acyl-carrier protein] + Malonyl-[acyl-carrier protein] => Acetoacetyl-[acp]. Reaction R04355 (Theam_0611), as in step 1 of module M00083.
* Alternative to steps 3-4: Acetyl-CoA + Malonyl-[acyl-carrier protein] => Acetoacetyl-[acp]. Acetyl-CoA + Malonyl-[acyl-carrier protein] <=> Acetoacetyl-[acp] + CoA + CO2 (R10707, EC 2.3.1.180). Catalysed by 3-oxoacyl-[acyl-carrier-protein] synthase III: Theam_0912.

Further reactions:
* Hexadecanoic acid => Palmitoyl-CoA. ATP + Hexadecanoic acid + CoA <=> AMP + Palmitoyl-CoA + Diphosphate (R01280, EC 6.2.1.3). Catalysed by long-chain-fatty-acid---CoA ligase: Theam_1265.
* Acyl-[acyl-carrier protein] + Malonyl-[acyl-carrier protein] => 3-Oxoacyl-[acyl-carrier protein]. Acyl-[acyl-carrier protein] + Malonyl-[acyl-carrier protein] <=> 3-Oxoacyl-[acyl-carrier protein] + CO2 + Acyl-carrier protein (R02768, EC 2.3.1.179). Catalysed by 3-oxoacyl-[acyl-carrier-protein] synthase II: Theam_0611.
* 3-Oxoacyl-[acyl-carrier protein] <=> (3R)-3-Hydroxyacyl-[acyl-carrier protein]. (3R)-3-Hydroxyacyl-[acyl-carrier protein] + NADP+ <=> 3-Oxoacyl-[acyl-carrier protein] + NADPH + H+ (R02767, EC 1.1.1.100). Catalysed by 3-oxoacyl-[acyl-carrier protein] reductase: Theam_0393.
* (3R)-3-Hydroxyacyl-[acyl-carrier protein] <=> trans-2,3-Dehydroacyl-[acyl-carrier protein]. (3R)-3-Hydroxyacyl-[acyl-carrier protein] <=> trans-2,3-Dehydroacyl-[acyl-carrier protein] + H2O (R10208, EC 4.2.1.59). Catalysed by 3-hydroxyacyl-[acyl-carrier-protein] dehydratase: Theam_0617.
* trans-2,3-Dehydroacyl-[acyl-carrier protein] <=> Acyl-[acyl-carrier protein]. Acyl-[acyl-carrier protein] + NAD+ <=> trans-2,3-Dehydroacyl-[acyl-carrier protein] + NADH + H+ (R01403, EC 1.3.1.9). Catalysed by enoyl-[acyl-carrier protein] reductase II: Theam_0911.
* Hexadecanoyl-[acp] + Malonyl-[acyl-carrier protein] => 3-Oxostearoyl-[acp]. Hexadecanoyl-[acp] + Malonyl-[acyl-carrier protein] <=> 3-Oxostearoyl-[acp] + Acyl-carrier protein + CO2 (R07762, EC 2.3.1.179). Catalysed by 3-oxoacyl-[acyl-carrier-protein] synthase II: Theam_0611.
* 3-Oxostearoyl-[acp] <=> (3R)-3-Hydroxyoctadecanoyl-[acyl-carrier protein]. 3-Oxostearoyl-[acp] + NADPH + H+ <=> (3R)-3-Hydroxyoctadecanoyl-[acyl-carrier protein] + NADP+ (R07763, EC 1.1.1.100). Catalysed by 3-oxoacyl-[acyl-carrier protein] reductase: Theam_0393.
* (3R)-3-Hydroxyoctadecanoyl-[acyl-carrier protein] <=> (2E)-Octadecenoyl-[acp]. (3R)-3-Hydroxyoctadecanoyl-[acyl-carrier protein] <=> (2E)-Octadecenoyl-[acp] + H2O (R07764, EC 2.3.1.-, 4.2.1.-). Catalysed by 3-hydroxyacyl-[acyl-carrier-protein] dehydratase: Theam_0617.
* (2E)-Octadecenoyl-[acp] <=> Octadecanoyl-[acyl-carrier protein]. (2E)-Octadecenoyl-[acp] + NADH + H+ <=> Octadecanoyl-[acyl-carrier protein] + NAD+ (R07765, EC 1.3.1.9). Catalysed by enoyl-[acyl-carrier protein] reductase II: Theam_0911.
* Long-chain fatty acid => Long-chain acyl-CoA. ATP + Long-chain fatty acid + CoA <=> AMP + Diphosphate + Long-chain acyl-CoA (R00390, EC 6.2.1.3). Catalysed by long-chain-fatty-acid---CoA ligase: Theam_1265.

Other genes on the map:
* Theam_0392: acyl carrier protein [K02078]

Modules complete in this genome:
* beta-Oxidation, acyl-CoA synthesis (M00086)
* Fatty acid biosynthesis, initiation (M00082)
* Fatty acid biosynthesis, elongation (M00083)
